EMBL GEMs Methylobacter luteus IMV B 3098: Tyrosine, Tryptophan, and Phenylalanine Metabolism
Organism: Methylobacter luteus IMV B 3098
20 reactions and 23 genes.
The model file names no subsystems; reactions are grouped by the subsystem or pathway that their identifiers have in BiGG, VMH, KEGG or MetaCyc, so a group may be only a fragment of its pathway.

- D-Erythrose 4-phosphate + H2O + Phosphoenolpyruvate -> 2-Dehydro-3-deoxy-D-arabino-heptonate 7-phosphate + Phosphate in the cytosol. 3-deoxy-D-arabino-heptulosonate 7-phosphate synthetase (EC 2.5.1.54), encoded by WP_027158651.1.
- 2-Dehydro-3-deoxy-D-arabino-heptonate 7-phosphate -> 3-Dehydroquinate + Phosphate in the cytosol. 3-dehydroquinate synthase (EC 4.2.3.4), encoded by WP_027159124.1.
- 3-Dehydroquinate -> 3-Dehydroshikimate + H2O in the cytosol. 3-dehydroquinate dehydratase, irreversible (EC 4.2.1.10), encoded by WP_027159682.1.
- 3-Dehydroshikimate + H+ + NADPH <-> NADP+ + Shikimate in the cytosol. Shikimate dehydrogenase (EC 1.1.1.282), encoded by WP_027159211.1.
- ATP + Shikimate -> ADP + H+ + Shikimate 5-phosphate in the cytosol. Shikimate kinase (EC 2.7.1.71), encoded by WP_027159123.1.
- Phosphoenolpyruvate + Shikimate 5-phosphate <-> 5-O-(1-Carboxyvinyl)-3-phosphoshikimate + Phosphate in the cytosol. 3-phosphoshikimate 1-carboxyvinyltransferase (EC 2.5.1.19), encoded by WP_027158188.1.
- 5-O-(1-Carboxyvinyl)-3-phosphoshikimate -> Chorismate + Phosphate in the cytosol. Chorismate synthase (EC 4.2.3.5), encoded by WP_027157693.1.
- Chorismate + L-Glutamine -> Anthranilate + L-Glutamate + H+ + Pyruvate in the cytosol. Anthranilate synthase (EC 4.1.3.27), encoded by WP_027158365.1 or (WP_027158640.1 and WP_027158641.1).
- Anthranilate + 5-Phospho-alpha-D-ribose 1-diphosphate -> Diphosphate + N-(5-Phospho-D-ribosyl)anthranilate in the cytosol. Anthranilate phosphoribosyltransferase (EC 2.4.2.18), encoded by WP_027158637.1 or WP_027160104.1.
- N-(5-Phospho-D-ribosyl)anthranilate -> 1-(2-Carboxyphenylamino)-1-deoxy-D-ribulose 5-phosphate in the cytosol. Phosphoribosylanthranilate isomerase (irreversible) (EC 5.3.1.24), encoded by WP_027156877.1.
- 1-(2-Carboxyphenylamino)-1-deoxy-D-ribulose 5-phosphate + H+ -> C'-(3-Indolyl)-glycerol 3-phosphate + CO2 + H2O in the cytosol. Indole-3-glycerol-phosphate synthase (EC 4.1.1.48), encoded by WP_027158636.1.
- C'-(3-Indolyl)-glycerol 3-phosphate + L-Serine -> Glyceraldehyde 3-phosphate + H2O + L-Tryptophan in the cytosol. Tryptophan synthase (indoleglycerol phosphate) (EC 4.2.1.20), encoded by WP_027156878.1 and WP_027156879.1.
- C'-(3-Indolyl)-glycerol 3-phosphate -> Glyceraldehyde 3-phosphate + Indole in the cytosol. Tryptophan synthase (indoleglycerol phosphate) (EC 4.2.1.20), encoded by WP_027156879.1.
- Indole + L-Serine -> H2O + L-Tryptophan in the cytosol. Tryptophan synthase (indole) (EC 4.2.1.20), encoded by WP_027156878.1.
- 2-Oxoglutarate + L-Phenylalanine <-> L-Glutamate + Phenylpyruvate in the cytosol. Phenylalanine transaminase (EC 2.6.1.9), encoded by WP_027158190.1 or WP_027158421.1 or WP_027158624.1 or WP_027159010.1 or WP_027160091.1.
- 2-Oxoglutarate + L-Tyrosine <-> 3-(4-Hydroxyphenyl)pyruvate + L-Glutamate in the cytosol. Tyrosine transaminase (EC 2.6.1.1, 2.6.1.5, 2.6.1.57), encoded by WP_027158190.1 or WP_027158421.1 or WP_027158624.1 or WP_027160091.1.
- Chorismate -> Prephenate in the cytosol. Chorismate mutase (EC 5.4.99.5), encoded by WP_027158191.1.
- NAD+ + Prephenate -> 3-(4-Hydroxyphenyl)pyruvate + CO2 + NADH in the cytosol. Prephenate dehydrogenase (EC 1.3.1.12), encoded by WP_027158188.1.
- H+ + Prephenate -> CO2 + H2O + Phenylpyruvate in the cytosol. Prephenate dehydratase (EC 4.2.1.91), encoded by WP_027158191.1.
- H+ + Indolepyruvate <-> CO2 + Indole 3 acetaldehyde in the cytosol. Indole 3 pyruvate decarboxylase (EC 4.1.1.74), encoded by WP_027157079.1.